Organism: Streptomyces uncialis. Proteins placed by automatic annotation (unreviewed entries).

Sub-pathway: L-cysteine from L-homocysteine and L-serine
Step 1 of 2: cystathionine beta-synthase (EC 4.2.1.22). Genes: AB852_04885 (A0A1Q4VDV5)
  L-homocysteine + L-serine = L,L-cystathionine + H2O [RHEA:10112]

Pathway: L-cysteine biosynthesis (amino-acid biosynthesis) in Streptomyces uncialis.
